Pathway: Nitrogen metabolism - Anaerococcus obesiensis
KEGG pathway aob00910
Organism: Anaerococcus obesiensis (Prokaryotes > Bacteria > other Bacillota > Anaerococcus)
Projected from a reference pathway through KEGG orthologs, so not all of it need apply to this organism.
Class: Metabolism > Energy metabolism

[Reactions]
  Carbamoyl phosphate => Carbamate. ATP + Carbamate <=> ADP + Carbamoyl phosphate (R01395, EC 2.7.2.2). Catalysed by carbamate kinase: arcC (I6H46_00395).
  Ammonia => L-Glutamine. ATP + L-Glutamate + Ammonia <=> ADP + Orthophosphate + L-Glutamine (R00253, EC 6.3.1.2). Catalysed by glutamine synthetase: I6H46_01245.
  L-Glutamate <=> Ammonia. L-Glutamate + NAD+ + H2O <=> 2-Oxoglutarate + Ammonia + NADH + H+ (R00243, EC 1.4.1.2). Catalysed by glutamate dehydrogenase: I6H46_01255.
  L-Glutamate <=> Ammonia. L-Glutamate + NADP+ + H2O <=> 2-Oxoglutarate + Ammonia + NADPH + H+ (R00248, EC 1.4.1.13). Catalysed by glutamate synthase (NADPH) small chain: gltA (I6H46_05600).
  L-Glutamine => L-Glutamate. 2 L-Glutamate + NADP+ <=> L-Glutamine + 2-Oxoglutarate + NADPH + H+ (R00114, EC 1.4.1.13). Catalysed by glutamate synthase (NADPH) small chain: gltA.
  Hydroxylamine => Ammonia. Ammonia + NAD+ + H2O <=> Hydroxylamine + NADH + H+ (R00143, EC 1.7.99.1). Catalysed by hydroxylamine reductase: hcp (I6H46_00780).
